Organism: Bradyrhizobium hipponense. Proteins placed by automatic annotation (unreviewed entries).

Sub-pathway: ADP-L-glycero-beta-D-manno-heptose from D-glycero-beta-D-manno-heptose 7-phosphate
Step 1 of 4: D-glycero-beta-D-manno-heptose-7-phosphate kinase (EC 2.7.1.167); D-glycero-beta-D-manno-heptose 1-phosphate adenylyltransferase (EC 2.7.7.70). Genes: rfaE1 (FXV83_11110, A0A5S4YR31)
  D-glycero-beta-D-manno-heptose 7-phosphate + ATP = D-glycero-beta-D-manno-heptose 1,7-bisphosphate + ADP + H(+) [RHEA:27473]
  D-glycero-beta-D-manno-heptose 1-phosphate + ATP + H(+) = ADP-D-glycero-beta-D-manno-heptose + diphosphate [RHEA:27465]
Step 4 of 4: ADP-glyceromanno-heptose 6-epimerase (EC 5.1.3.20). Genes: rfaD (FXV83_11115, A0A5S4YS43)
  ADP-D-glycero-beta-D-manno-heptose = ADP-L-glycero-beta-D-manno-heptose [RHEA:17577]

Pathway: ADP-L-glycero-beta-D-manno-heptose biosynthesis (nucleotide-sugar biosynthesis) in Bradyrhizobium hipponense.
